# One carbon pool by folate - Ruminococcus lactaris
KEGG pathway rlr00670
Organism: Ruminococcus lactaris (Prokaryotes > Bacteria > Clostridia > Mediterraneibacter)
Genes are placed on KEGG's reference pathway by orthology. The organism may not use every step.
Class: Metabolism > Metabolism of cofactors and vitamins

C1-unit interconversion, prokaryotes (module M00140, complete in this genome):
1. Tetrahydrofolate <=> 5,10-Methylenetetrahydrofolate. 5,10-Methylenetetrahydrofolate + Glycine + H2O <=> Tetrahydrofolate + L-Serine (R00945, EC 2.1.2.1). Catalysed by glycine hydroxymethyltransferase: NQ541_04395.
2. 5,10-Methylenetetrahydrofolate <=> 5,10-Methenyltetrahydrofolate. 5,10-Methylenetetrahydrofolate + NADP+ <=> 5,10-Methenyltetrahydrofolate + NADPH (R01220, EC 1.5.1.5). Catalysed by methylenetetrahydrofolate dehydrogenase (NADP+) / methenyltetrahydrofolate cyclohydrolase: folD (NQ541_06650).
3. 5,10-Methenyltetrahydrofolate <=> 10-Formyltetrahydrofolate. 5,10-Methenyltetrahydrofolate + H2O <=> 10-Formyltetrahydrofolate + H+ (R01655, EC 3.5.4.9). Catalysed by methylenetetrahydrofolate dehydrogenase (NADP+) / methenyltetrahydrofolate cyclohydrolase: folD.
4. 10-Formyltetrahydrofolate <=> Tetrahydrofolate. Tetrahydrofolate + Formate + ATP <=> ADP + Orthophosphate + 10-Formyltetrahydrofolate (R00943, EC 6.3.4.3). Catalysed by formate--tetrahydrofolate ligase: NQ541_06655.

Further reactions:
* 5-Methyltetrahydrofolate <=> Tetrahydrofolate. 5-Methyltetrahydrofolate + L-Homocysteine <=> Tetrahydrofolate + L-Methionine (R00946, EC 2.1.1.13). Catalysed by 5-methyltetrahydrofolate--homocysteine methyltransferase: NQ541_05190.
* 5,10-Methylenetetrahydrofolate <=> Dihydrofolate. dUMP + 5,10-Methylenetetrahydrofolate <=> Dihydrofolate + dTMP (R02101, EC 2.1.1.45). Catalysed by thymidylate synthase: thyA (NQ541_09085).
* Dihydrofolate <=> Tetrahydrofolate. Tetrahydrofolate + NAD+ <=> Dihydrofolate + NADH + H+ (R00936, EC 1.5.1.3). Catalysed by dihydrofolate reductase: NQ541_09080.
* Dihydrofolate <=> Tetrahydrofolate. Tetrahydrofolate + NADP+ <=> Dihydrofolate + NADPH + H+ (R00939, EC 1.5.1.3). Catalysed by dihydrofolate reductase: NQ541_09080.
* 5,10-Methylenetetrahydrofolate => 5-Methyltetrahydrofolate. 5-Methyltetrahydrofolate + NAD+ <=> 5,10-Methylenetetrahydrofolate + NADH + H+ (R07168, EC 1.5.1.54). Catalysed by methylenetetrahydrofolate reductase (NADH): metF (NQ541_05180).
* 5,10-Methenyltetrahydrofolate => Tetrahydrofolate. 5'-Phosphoribosylglycinamide + 5,10-Methenyltetrahydrofolate + H2O <=> 5'-Phosphoribosyl-N-formylglycinamide + Tetrahydrofolate (R04326, EC 2.1.2.2). Catalysed by phosphoribosylglycinamide formyltransferase 1: purN (NQ541_10120).
* 10-Formyltetrahydrofolate => Tetrahydrofolate. L-Methionyl-tRNA + 10-Formyltetrahydrofolate <=> Tetrahydrofolate + N-Formylmethionyl-tRNA (R03940, EC 2.1.2.9). Catalysed by methionyl-tRNA formyltransferase: fmt (NQ541_09805).
* 10-Formyltetrahydrofolate <=> Tetrahydrofolate. 10-Formyltetrahydrofolate + 5'-Phosphoribosylglycinamide <=> Tetrahydrofolate + 5'-Phosphoribosyl-N-formylglycinamide (R04325, EC 2.1.2.2). Catalysed by phosphoribosylglycinamide formyltransferase 1: purN.
* 10-Formyltetrahydrofolate <=> Tetrahydrofolate. 10-Formyltetrahydrofolate + 1-(5'-Phosphoribosyl)-5-amino-4-imidazolecarboxamide <=> Tetrahydrofolate + 1-(5'-Phosphoribosyl)-5-formamido-4-imidazolecarboxamide (R04560, EC 2.1.2.3). Catalysed by phosphoribosylaminoimidazolecarboxamide formyltransferase / IMP cyclohydrolase: NQ541_01730.
* Folate => Tetrahydrofolate. Tetrahydrofolate + 2 NAD+ <=> Folate + 2 NADH + 2 H+ (R00937, EC 1.5.1.3). Catalysed by dihydrofolate reductase: NQ541_09080.
* Folate => Tetrahydrofolate. Tetrahydrofolate + 2 NADP+ <=> Folate + 2 NADPH + 2 H+ (R00940, EC 1.5.1.3). Catalysed by dihydrofolate reductase: NQ541_09080.
* Folate <=> Dihydrofolate. Dihydrofolate + NAD+ <=> Folate + NADH + H+ (R02235, EC 1.5.1.3). Catalysed by dihydrofolate reductase: NQ541_09080.
* Folate <=> Dihydrofolate. Dihydrofolate + NADP+ <=> Folate + NADPH + H+ (R02236, EC 1.5.1.3). Catalysed by dihydrofolate reductase: NQ541_09080.

Modules complete in this genome:
* C1-unit interconversion, prokaryotes (M00140)
